# Lysine degradation - Sediminibacterium planctonicum
KEGG pathway sedt00310
Organism: Sediminibacterium planctonicum (Prokaryotes > Bacteria > Bacteroidota > Sediminibacterium)
Projected from a reference pathway through KEGG orthologs, so not all of it need apply to this organism.
Class: Metabolism > Amino acid metabolism

## Reactions
  Glutaryl-CoA => Crotonoyl-CoA. Glutaryl-CoA + Electron-transferring flavoprotein <=> Crotonoyl-CoA + Reduced electron-transferring flavoprotein + CO2 (R02488, EC 1.3.8.6). Catalysed by glutaryl-CoA dehydrogenase: gcdH (TEGAF0_06830).
  Acetoacetyl-CoA => Acetyl-CoA. 2 Acetyl-CoA <=> CoA + Acetoacetyl-CoA (R00238, EC 2.3.1.9). Catalysed by acetyl-CoA C-acetyltransferase: TEGAF0_07360.
  L-2-Aminoadipate 6-semialdehyde <=> L-2-Aminoadipate (R13037). Catalysed by L-aminoadipate-semialdehyde dehydrogenase: pcd (TEGAF0_01600).
  [Dihydrolipoyllysine-residue succinyltransferase] S-glutaryldihydrolipoyllysine => Glutaryl-CoA. Glutaryl-CoA + Enzyme N6-(dihydrolipoyl)lysine <=> CoA + [Dihydrolipoyllysine-residue succinyltransferase] S-glutaryldihydrolipoyllysine (R02571, EC 2.3.1.61). Catalysed by 2-oxoglutarate dehydrogenase E2 component (dihydrolipoamide succinyltransferase): TEGAF0_11100.
  Enzyme N6-(dihydrolipoyl)lysine => Enzyme N6-(lipoyl)lysine. Enzyme N6-(dihydrolipoyl)lysine + NAD+ <=> Enzyme N6-(lipoyl)lysine + NADH + H+ (R07618, EC 1.8.1.4). Catalysed by dihydrolipoyl dehydrogenase: lpdA2 (TEGAF0_09010).
  4-Trimethylammoniobutanal => 4-Trimethylammoniobutanoate. 4-Trimethylammoniobutanal + NAD+ + H2O <=> 4-Trimethylammoniobutanoate + NADH + H+ (R03283, EC 1.2.1.3). Catalysed by aldehyde dehydrogenase (NAD+): TEGAF0_18030.
